A KEGG organism pathway
Organism: Streptomyces kordofanensis (Prokaryotes > Bacteria > Actinomycetota > Streptomyces)
The steps and any description are KEGG's general ones. This genome's genes are matched to them by orthology.
Only part of this genome's gene assignments is listed here.

## Reactions
L-Methionine => S-Adenosyl-L-methionine. Orthophosphate + Diphosphate + S-Adenosyl-L-methionine <=> ATP + L-Methionine + H2O (R00177, EC 2.5.1.6). Catalysed by S-adenosylmethionine synthetase: metK (LUW75_21280).

This pathway is Biosynthesis of various plant secondary metabolites - Streptomyces kordofanensis.
KEGG pathway skor00999
Class: Metabolism > Biosynthesis of other secondary metabolites
